# Redox homeostasis > thiol-based redox regulation > thioredoxin reductase activities > ferredoxin-dependent thioredoxin reductase (FTR) complex

Organism: Helianthus annuus
Source: MapMan bin assignment (PLAZA 5.0)

Redox homeostasis > thiol-based redox regulation > thioredoxin reductase activities > ferredoxin-dependent thioredoxin reductase (FTR) complex > subunit alpha (1):
HanXRQChr17g0563021

Redox homeostasis > thiol-based redox regulation > thioredoxin reductase activities > ferredoxin-dependent thioredoxin reductase (FTR) complex > subunit beta (1):
- HanXRQChr17g0548081

Identifier: 10.4.1.2
Parent bin: Redox homeostasis > thiol-based redox regulation > thioredoxin reductase activities
Child terms with annotated genes: Redox homeostasis > thiol-based redox regulation > thioredoxin reductase activities > ferredoxin-dependent thioredoxin reductase (FTR) complex > subunit alpha (1); Redox homeostasis > thiol-based redox regulation > thioredoxin reductase activities > ferredoxin-dependent thioredoxin reductase (FTR) complex > subunit beta (1)
